Alternate Carbon Metabolism in Shewanella loihica PV 4
Subsystem of EMBL GEMs Shewanella loihica PV 4, a genome-scale metabolic model of Shewanella loihica PV 4. It holds 77 reactions and 70 genes.
The model file names no subsystems; reactions are grouped by the subsystem or pathway that their identifiers have in BiGG, VMH, KEGG or MetaCyc, so a group may be only a fragment of its pathway.

- D-Ribulose 5-phosphate <-> D-Arabinose 5-phosphate in the cytosol. Arabinose-5-phosphate isomerase (EC 5.3.1.13), encoded by WP_011867102.1.
- N-acetylmuramate 6-phosphate + H2O -> N-Acetyl-D-glucosamine 6-phosphate + D-Lactate in the cytosol. N-acetylmuramate 6-phosphate hydrolase (EC 4.2.1.126), no gene assigned.
- N-Acetyl-D-glucosamine 6-phosphate + H2O -> Acetate + D-Glucosamine 6-phosphate in the cytosol. N-acetylglucosamine-6-phosphate deacetylase (EC 3.5.1.25), encoded by WP_011864921.1 or WP_041406227.1.
- D-Glucosamine 6-phosphate + H2O -> D-Fructose 6-phosphate + Ammonium in the cytosol. Glucosamine-6-phosphate deaminase (EC 3.5.99.6), encoded by WP_011864621.1.
- Methanol + Nicotinamide adenine dinucleotide <-> Formaldehyde + H+ + Nicotinamide adenine dinucleotide - reduced in the cytosol. Alcohol dehydrogenase (methanol) (EC 1.1.1.244), encoded by WP_011865655.1.
- D-Glyceraldehyde + H+ + Nicotinamide adenine dinucleotide - reduced <-> Glycerol + Nicotinamide adenine dinucleotide in the cytosol. Alcohol dehydrogenase (glycerol) (EC 1.1.1.72), encoded by WP_011865339.1.
- ATP + Glycerol -> ADP + Glycerol 3-phosphate + H+ in the cytosol. Glycerol kinase (EC 2.7.1.30), encoded by WP_011867262.1.
- Glycerol 3-phosphate + Nicotinamide adenine dinucleotide phosphate <-> Dihydroxyacetone phosphate + H+ + Nicotinamide adenine dinucleotide phosphate - reduced in the cytosol. Glycerol-3-phosphate dehydrogenase (NADP) (EC 1.1.1.94), encoded by WP_011867597.1.
- Dihydroxyacetone phosphate + H2O -> Dihydroxyacetone + Phosphate in the cytosol. Alkaline phosphatase (EC 3.1.3.2), encoded by WP_011864959.1 or WP_011867022.1 or WP_041407009.1.
- Nicotinamide adenine dinucleotide + Butanol <-> Butanal + H+ + Nicotinamide adenine dinucleotide - reduced in the cytosol. Alcohol dehydrogenase (butanol) (EC 1.1.1, 1.1.1.-), encoded by WP_011865655.1.
- H2O + Nicotinamide adenine dinucleotide phosphate + Propanal -> 2 H+ + Nicotinamide adenine dinucleotide phosphate - reduced + Propionate (n-C3:0) in the cytosol. Aldehyde dehydrogenase (propanal, NADP), encoded by WP_011867368.1.
- ATP + Coenzyme A + Propionate (n-C3:0) -> ADP + Phosphate + Propanoyl-CoA in the cytosol. Acetate-CoA ligase (ADP-forming) (EC 6.2.1.13), encoded by WP_011865332.1.
- H2O + Oxaloacetate + Propanoyl-CoA -> 2-Methylcitrate + Coenzyme A + H+ in the cytosol. 2-methylcitrate synthase (EC 2.3.3.5), encoded by WP_011865619.1.
- 2-Methylcitrate -> Cis-2-Methylaconitate + H2O in the cytosol. 2-methylcitrate dehydratase (EC 4.2.1.79), no gene assigned.
- Cis-2-Methylaconitate + H2O <-> Methylisocitrate in the cytosol. 2-methylisocitrate dehydratase (EC 4.2.1.99), encoded by WP_011867220.1 or WP_086023630.1.
- Methylisocitrate <-> Pyruvate + Succinate in the cytosol. Methylisocitrate lyase (EC 4.1.3.30), encoded by WP_011865618.1.
- Succinyl-CoA + 3-Methylbutanoic acid <-> Succinate + Isovaleryl-CoA in the cytosol. 3-oxoacid CoA-transferase (Succinyl-CoA: 3-methylbutanoate), no gene assigned.
- 4-Methyl-2-oxopentanoate + Coenzyme A + Ferredoxin (oxidized form 4:2) <-> CO2 + H+ + Isovaleryl-CoA + Ferredoxin (reduced form 4:2) in the cytosol. 4-methyl-2-oxopentaoate dehydrogenase (ferredoxin), no gene assigned.
- Phosphate + Propanoyl-CoA -> Coenzyme A + Propanoyl phosphate in the cytosol. Phosphate acetyltransferase (EC 2.3.1.8), encoded by WP_011866191.1.
- ADP + Propanoyl phosphate <-> ATP + Propionate (n-C3:0) in the cytosol. Propionate kinase (EC 2.7.2.15), no gene assigned.
- Allantoate + 2 H+ + 2 H2O -> CO2 + 2 Ammonium + (-)-Ureidoglycolate in the cytosol. Allantoate amidohydrolase (EC 3.5.3.9), no gene assigned.
- D Arabinose <-> D-Ribulose in the cytosol. L-fucose isomerase (EC 5.3.1.3), encoded by WP_011865016.1.
- H2O + Cyclic diguanosine monophosphate -> H+ + 5-Phosphoguanylyl(3->5)guanosine in the cytosol. 3,5-cyclic-nucleotide phosphodiesterase, encoded by WP_011864619.1 or WP_011865588.1 or WP_011866057.1 or WP_011866148.1 or WP_011866510.1 or WP_011866620.1 or WP_011866995.1 or WP_011867162.1 or WP_011867224.1 or WP_011867476.1 or WP_041406561.1.
- Cytidine + H2O -> Cytosine + D-Ribose in the cytosol. Cytidine hydrolase (EC 3.2.2.8), encoded by WP_011864503.1 or WP_011867649.1.
- ATP + D-Ribose -> ADP + H+ + Alpha-D-Ribose 5-phosphate in the cytosol. Ribokinase (EC 2.7.1.15), encoded by WP_011863887.1 or WP_011864502.1 or WP_011866522.1.
- Alpha-D-Ribose 1-phosphate <-> Alpha-D-Ribose 5-phosphate in the cytosol. Phosphopentomutase (EC 5.4.2, 5.4.2.2, 5.4.2.7), encoded by WP_011866341.1 or WP_011866610.1.
- Diacetylchitobiose-6-phosphate + H2O -> N-Acetyl-D-glucosamine + N-Acetyl-D-glucosamine 6-phosphate in the cytosol. Diacetylchitobiose-6-phosphate hydrolase, no gene assigned.
- ATP + Deoxyribose -> 2-Deoxy-D-ribose 5-phosphate + ADP + H+ in the cytosol. Deoxyribokinase (EC 2.7.1.15), encoded by WP_011866522.1.
- 2-Deoxy-D-ribose 5-phosphate -> Acetaldehyde + Glyceraldehyde 3-phosphate in the cytosol. Deoxyribose-phosphate aldolase (EC 4.1.2.4), encoded by WP_011866612.1.
- Acetaldehyde + H2O + Nicotinamide adenine dinucleotide -> Acetate + 2 H+ + Nicotinamide adenine dinucleotide - reduced in the cytosol. Aldehyde dehydrogenase (acetaldehyde, NAD) (EC 1.2.1.5), encoded by WP_011866161.1 or WP_011867368.1.
- Acetaldehyde + H2O + Nicotinamide adenine dinucleotide phosphate -> Acetate + 2 H+ + Nicotinamide adenine dinucleotide phosphate - reduced in the cytosol. Aldehyde dehydrogenase (acetaldehyde, NADP) (EC 1.2.1.5), encoded by WP_011867368.1.
- 2-Deoxy-D-ribose 1-phosphate <-> 2-Deoxy-D-ribose 5-phosphate in the cytosol. Phosphopentomutase 2 (deoxyribose) (EC 5.4.2.7), encoded by WP_011866610.1.
- D-tartrate -> H2O + Oxaloacetate in the cytosol. D(-)-tartrate dehydratase (EC 4.2.1.81), no gene assigned.
- Butanoyl-CoA + Flavin adenine dinucleotide oxidized + H2O + Nicotinamide adenine dinucleotide -> Acetoacetyl-CoA + Flavin adenine dinucleotide reduced + H+ + Nicotinamide adenine dinucleotide - reduced in the cytosol. Fatty acid oxidation (Butanoyl-CoA ), encoded by WP_011863829.1 and WP_011865906.1.
- ATP + D-Fructose 1-phosphate -> ADP + D-Fructose 1,6-bisphosphate + H+ in the cytosol. Fructose-1-phosphate kinase (EC 2.7.1.56), no gene assigned.
- Glycerol 2-phosphate + H2O -> Glycerol + Phosphate in the cytosol. Glycerol-2-phosphate phosphatase (EC 3.1.3.19), encoded by WP_011866118.1.
- Beta D-Galactose -> D-Galactose in the periplasm. Aldose-1-epimerase (EC 5.1.3.3), encoded by WP_011865841.1 or WP_011867068.1.
- H+ + Hydroxypyruvate + Nicotinamide adenine dinucleotide - reduced -> (R)-Glycerate + Nicotinamide adenine dinucleotide in the cytosol. Hydroxypyruvate reductase (NADH) (EC 1.1.1.81), encoded by WP_011864693.1.
- H2O + Lactose -> D-Galactose + D-Glucose in the cytosol. B-galactosidase (EC 3.2.1.23), encoded by WP_011867065.1.
- ATP + D-Galactose <-> ADP + Alpha-D-Galactose 1-phosphate + H+ in the cytosol. Galactokinase (EC 2.7.1.6), encoded by WP_011866084.1 or WP_011867067.1.
- Alpha-D-Galactose 1-phosphate + UDPglucose <-> D-Glucose 1-phosphate + UDPgalactose in the cytosol. UDPglucose--hexose-1-phosphate uridylyltransferase (EC 2.7.7.12), encoded by WP_011866085.1.
- D-Glucose 1-phosphate <-> D-Glucose 6-phosphate in the cytosol. Phosphoglucomutase (EC 5.4.2.5), encoded by WP_011865720.1 or WP_011867221.1.
- UDPglucose <-> UDPgalactose in the cytosol. UDPglucose 4-epimerase (EC 5.1.3.2), encoded by WP_011865232.1 or WP_011866082.1.
- H2O + L-Lactaldehyde + Nicotinamide adenine dinucleotide -> 2 H+ + L-Lactate + Nicotinamide adenine dinucleotide - reduced in the cytosol. Lactaldehyde dehydrogenase (EC 1.2.1.22), encoded by WP_011865708.1.
- H+ + L-Lactaldehyde + Nicotinamide adenine dinucleotide - reduced <-> (S)-Propane-1,2-diol + Nicotinamide adenine dinucleotide in the cytosol. Lacaldehyde reductase (S-propane-1,2-diol forming) (EC 1.1.1.77), encoded by WP_011865655.1.
- 2-Oxobutanoate + Coenzyme A -> Formate + Propanoyl-CoA in the cytosol. 2-Oxobutanoate formate lyase (EC 2.3.1.54), encoded by WP_011866187.1 or (WP_011866187.1 and WP_011866188.1).
- ATP + Coenzyme A + Phenylacetic acid -> AMP + Phenylacetyl-CoA + Diphosphate in the cytosol. Phenylacetate-CoA ligase (EC 6.2.1.30), encoded by WP_011866402.1.
- 2-Phosphoglycolate + H2O -> Glycolate + Phosphate in the cytosol. Phosphoglycolate phosphatase (EC 3.1.3.18), encoded by WP_011864027.1 or WP_011865394.1 or WP_011867221.1.
- Glycolate + Ubiquinone-8 -> Glyoxylate + Ubiquinol-8 in the cytosol. Glycolate oxidase, encoded by WP_011865287.1.
- Glycolate + Menaquinone 8 -> Glyoxylate + Menaquinol 8 in the cytosol. Glycolate oxidase, encoded by WP_011865287.1.
- 2-Demethylmenaquinone 8 + Glycolate -> 2-Demethylmenaquinol 8 + Glyoxylate in the cytosol. Glycolate oxidase, encoded by WP_011865287.1.
- D-Mannose 1-phosphate <-> D-Mannose 6-phosphate in the cytosol. Phosphomannomutase (EC 5.4.2.8), encoded by WP_011866341.1.
- H2O + Sucrose -> D-Fructose + D-Glucose in the cytosol. Sucrose hydrolyzing enzyme (EC 3.2.1.48), encoded by WP_011865687.1.
- ATP + D-Fructose -> ADP + D-Fructose 6-phosphate + H+ in the cytosol. Hexokinase (D-fructose:ATP) (EC 2.7.1.4), encoded by WP_011865227.1.
- H2O + Alpha,alpha'-Trehalose 6-phosphate -> D-Glucose 6-phosphate + D-Glucose in the cytosol. Trehalose-6-phosphate hydrolase (EC 3.2.1.93), encoded by WP_011865687.1.
- H2O + Trehalose -> 2 D-Glucose in the cytosol. Alpha,alpha-trehalase (EC 3.2.1.28), encoded by WP_011867539.1.
- H2O + UDP-N-acetyl-D-galactosamine -> N-Acetyl-D-galactosamine 1-phosphate + 2 H+ + UMP in the periplasm. UDP-N-acetyl-D-galactosamine pyrophosphohydrolase (periplasm) (EC 3.6.1.45), encoded by WP_011865933.1.
- H2O + UDP-N-acetyl-D-glucosamine -> N-Acetyl-D-glucosamine 1-phosphate + 2 H+ + UMP in the periplasm. UDP-N-acetyl-D-glucosamine pyrophosphohydrolase (periplasm) (EC 3.6.1.45), encoded by WP_011865933.1.
- H2O + UDPgalactose -> Alpha-D-Galactose 1-phosphate + 2 H+ + UMP in the periplasm. UDPgalactose pyrophosphohydrolase (EC 3.6.1.45), encoded by WP_011865933.1.
- H2O + UDPglucose -> D-Glucose 1-phosphate + 2 H+ + UMP in the periplasm. UDPglucose pyrophosphohydrolase (EC 3.6.1.9), encoded by WP_011865933.1.
- H2O + UDP-D-glucuronate -> D-Glucuronate 1-phosphate + 2 H+ + UMP in the periplasm. UDP-D-glucuronate pyrophosphohydrolase (periplasm), encoded by WP_011865933.1.
- H2O + Uridine -> D-Ribose + Uracil in the cytosol. Uridine hydrolase (EC 3.2.2.3), encoded by WP_011864503.1 or WP_011867649.1.
- D-Xylose <-> D-Xylulose in the cytosol. Xylose isomerase (EC 5.3.1.5), no gene assigned.
- ATP + D-Xylulose -> ADP + H+ + D-Xylulose 5-phosphate in the cytosol. Xylulokinase (EC 2.7.1.17), encoded by WP_011865407.1.
- Maltose + Maltotriose -> D-Glucose + Maltotetraose in the cytosol. Amylomaltase (maltotriose) (EC 2.4.1.25), encoded by WP_011864969.1.
- Maltose + Maltotetraose -> D-Glucose + Maltopentaose in the cytosol. Amylomaltase (maltotetraose) (EC 2.4.1.25), encoded by WP_011864969.1.
- Maltose + Maltopentaose -> D-Glucose + Maltohexaose in the cytosol. Amylomaltase (maltopentaose) (EC 2.4.1.25), encoded by WP_011864969.1.
- Maltose + Maltohexaose -> D-Glucose + Maltoheptaose in the cytosol. Amylomaltase (maltohexaose) (EC 2.4.1.25), encoded by WP_011864969.1.
- H2O + Maltoheptaose -> D-Glucose + Maltohexaose in the cytosol. Maltodextrin glucosidase (maltoheptaose) (EC 3.2.1.20), encoded by WP_011865685.1 or WP_011865687.1.
- H2O + Maltohexaose -> D-Glucose + Maltopentaose in the cytosol. Maltodextrin glucosidase (maltohexaose) (EC 3.2.1.20), encoded by WP_011865685.1 or WP_011865687.1.
- H2O + Maltopentaose -> D-Glucose + Maltotetraose in the cytosol. Maltodextrin glucosidase (maltopentaose) (EC 3.2.1.74), encoded by WP_011865685.1 or WP_011865687.1.
- H2O + Maltotetraose -> D-Glucose + Maltotriose in the cytosol. Maltodextrin glucosidase (maltotetraose), encoded by WP_011865685.1 or WP_011865687.1.
- H2O + Maltotriose -> D-Glucose + Maltose in the cytosol. Maltodextrin glucosidase (maltotriose) (EC 3.2.1.20), encoded by WP_011865685.1 or WP_011865687.1.
- Gamma-glutamyl-gamma-butyraldehyde + H2O + Nicotinamide adenine dinucleotide phosphate <-> Gamma-glutamyl-gamma aminobutyric acid + 2 H+ + Nicotinamide adenine dinucleotide phosphate - reduced in the cytosol. Gamma-glutamyl-gamma aminobutyric acid dehydrogenase (EC 1.2.1.-), no gene assigned.
- Gamma-glutamyl-gamma aminobutyric acid + H2O -> 4-Aminobutanoate + L-Glutamate in the cytosol. Gamma-glutamyl-gamma-aminobutyric acid hydrolase (EC 3.5.1.94), encoded by WP_011864776.1.
- ATP + L-Glutamate + Putrescine -> ADP + Gamma-glutamyl-putrescine + H+ + Phosphate in the cytosol. Gamma glutamyl putrescine synthase (EC 6.3.1.11), encoded by WP_011864777.1.
- Gamma-glutamyl-putrescine + H2O + O2 -> Gamma-glutamyl-gamma-butyraldehyde + Hydrogen peroxide + Ammonium in the cytosol. Gamma glutamyl putrescine oxidase, encoded by WP_011864782.1.

Genes: WP_011867102.1, WP_011865332.1, WP_011864921.1, WP_041406227.1, WP_011865655.1, WP_011865339.1, WP_011866161.1, WP_011867368.1, WP_011864959.1, WP_011867022.1, WP_041407009.1, WP_011864969.1, WP_011865016.1, WP_011864619.1, WP_011865588.1, WP_011866057.1, WP_011866148.1, WP_011866510.1, WP_011866620.1, WP_011866995.1, WP_011867162.1, WP_011867224.1, WP_011867476.1, WP_041406561.1, WP_011864503.1, WP_011867649.1, WP_011866522.1, WP_011866612.1, WP_011863829.1, WP_011865906.1, WP_011866118.1, WP_011867597.1, WP_011864621.1, WP_011866084.1, WP_011867067.1, WP_011865841.1, WP_011867068.1, WP_011864776.1, WP_011864782.1, WP_011864777.1, WP_011865287.1, WP_011867262.1, WP_011865227.1, WP_011864693.1, WP_011867065.1, WP_011865708.1, WP_011865618.1, WP_011865619.1, WP_011867220.1, WP_086023630.1, WP_011865685.1, WP_011865687.1, WP_011866187.1, WP_011866188.1, WP_011866402.1, WP_011864027.1, WP_011865394.1, WP_011867221.1, WP_011865720.1, WP_011866341.1, WP_011866610.1, WP_011866191.1, WP_011863887.1, WP_011864502.1, WP_011867539.1, WP_011865933.1, WP_011865232.1, WP_011866082.1, WP_011866085.1, WP_011865407.1